Pentose phosphate pathway in Bacteroides fragilis ERR2221134
Subsystem of AGORA2 Bacteroides fragilis ERR2221134, a genome-scale metabolic model of Bacteroides fragilis ERR2221134, version 2.01. It holds 18 reactions and 16 genes.

1. Deoxyribokinase (DRBK), EC 2.7.1.15
   ATP + 2-deoxy-D-ribose → 2-deoxy-D-ribose 5-phosphate(2-) + ADP + proton  (cytosol)
   Genes: ERR2221134.contigs.RAST.CDS.400
   Rhea 30874; KEGG R02750; MetaNetX MNXR97781

2. 2-Deoxy-D-ribose-5-phosphate acetaldehyde-lyase (DRPAr), EC 4.1.2.4
   2-deoxy-D-ribose 5-phosphate(2-) ⇌ Acetaldehyde + Glyceraldehyde 3-phosphate  (cytosol)
   Genes: ERR2221134.contigs.RAST.CDS.1764
   MetaNetX MNXR50871

3. Transaldolase (TALA), EC 2.2.1.2
   Glyceraldehyde 3-phosphate + Sedoheptulose 7-phosphate ⇌ D-Erythrose 4-phosphate + D-Fructose 6-phosphate  (cytosol)
   Genes: ERR2221134.contigs.RAST.CDS.2323
   KEGG R01827; MetaNetX MNXR104715

4. Sedoheptulose 1,7-bisphosphate D-glyceraldehyde-3-phosphate-lyase (FBA3), EC 4.1.2.13
   Sedoheptulose 1,7-bisphosphate ⇌ Dihydroxyacetone phosphate + D-Erythrose 4-phosphate  (cytosol)
   Genes: ERR2221134.contigs.RAST.CDS.2265 or ERR2221134.contigs.RAST.CDS.2315
   MetaNetX MNXR2186

5. Transketolase (TKT2), EC 2.2.1.1
   D-Erythrose 4-phosphate + D-xylulose 5-phosphate(2-) ⇌ D-Fructose 6-phosphate + Glyceraldehyde 3-phosphate  (cytosol)
   Genes: ERR2221134.contigs.RAST.CDS.1158
   KEGG R01830; MetaNetX MNXR104869

6. Transketolase (TKT1), EC 2.2.1.1
   alpha-D-Ribose 5-phosphate + D-xylulose 5-phosphate(2-) ⇌ Glyceraldehyde 3-phosphate + Sedoheptulose 7-phosphate  (cytosol)
   Genes: ERR2221134.contigs.RAST.CDS.1158
   MetaNetX MNXR104868

7. ATPSedoheptulose 7-phosphate 1-phosphotransferase (PFK_3), EC 2.7.1.11
   ATP + Sedoheptulose 7-phosphate → ADP + proton + Sedoheptulose 1,7-bisphosphate  (cytosol)
   Genes: ERR2221134.contigs.RAST.CDS.2649 or ERR2221134.contigs.RAST.CDS.1835
   MetaNetX MNXR4174

8. 2-dehydro-3-deoxy-phosphogluconate aldolase (EDA), EC 4.1.2.14
   2-Dehydro-3-deoxy-D-gluconate 6-phosphate → Glyceraldehyde 3-phosphate + Pyruvate  (cytosol)

9. beta-D-Glucose-6-phosphateNADP+ 1-oxoreductase (G6PBDH), EC 1.1.1.49
   beta-D-glucose 6-phosphate + Nicotinamide adenine dinucleotide phosphate ⇌ 6-phospho-D-glucono-1,5-lactone + proton + Nicotinamide adenine dinucleotide phosphate - reduced  (cytosol)
   Genes: ERR2221134.contigs.RAST.CDS.231
   MetaNetX MNXR2456

10. 6-Phosphogluconolactonase (PGL), EC 3.1.1.31
   6-phospho-D-glucono-1,5-lactone + Water → 6-Phospho-D-gluconate + proton  (cytosol)
   Genes: ERR2221134.contigs.RAST.CDS.230
   Rhea 12559; KEGG R02035; MetaNetX MNXR102539

11. Phosphogluconate Dehydrogenase (GND), EC 1.1.1.351, 1.1.1.44
   6-Phospho-D-gluconate + Nicotinamide adenine dinucleotide phosphate → Carbon dioxide + Nicotinamide adenine dinucleotide phosphate - reduced + D-ribulose 5-phosphate(2-)  (cytosol)
   Genes: ERR2221134.contigs.RAST.CDS.232
   Rhea 10119; KEGG R01528; MetaNetX MNXR100389

12. Ribulose 5-Phosphate 3-Epimerase (RPE), EC 5.1.3.1
   D-ribulose 5-phosphate(2-) ⇌ D-xylulose 5-phosphate(2-)  (cytosol)
   Genes: ERR2221134.contigs.RAST.CDS.2511
   KEGG R01529; MetaNetX MNXR104083

13. Ribose-5-Phosphate Isomerase (RPI), EC 5.3.1.6
   alpha-D-Ribose 5-phosphate ⇌ D-ribulose 5-phosphate(2-)  (cytosol)
   Genes: ERR2221134.contigs.RAST.CDS.2713 or ERR2221134.contigs.RAST.CDS.1159
   MetaNetX MNXR104084

14. phosphogluconate dehydrogenase, NAD-dependent (GND2)
   6-Phospho-D-gluconate + Nicotinamide adenine dinucleotide → Carbon dioxide + Nicotinamide adenine dinucleotide - reduced + D-ribulose 5-phosphate(2-)  (cytosol)
   Genes: ERR2221134.contigs.RAST.CDS.232
   MetaNetX MNXR22552

15. glucose 6-phosphate dehydrogenase (G6PDH2)
   D-Glucose 6-phosphate + Nicotinamide adenine dinucleotide phosphate → 6-phospho-D-glucono-1,5-lactone + proton + Nicotinamide adenine dinucleotide phosphate - reduced  (cytosol)
   Genes: ERR2221134.contigs.RAST.CDS.231

16. Ribokinase (RBK), EC 2.7.1.15
   ATP + D-ribose → ADP + proton + alpha-D-Ribose 5-phosphate  (cytosol)
   Genes: ERR2221134.contigs.RAST.CDS.400
   MetaNetX MNXR103431

17. Phosphoribosylpyrophosphate Synthetase (PRPPS), EC 2.7.6.1
   ATP + alpha-D-Ribose 5-phosphate ⇌ AMP + proton + 5-Phospho-alpha-D-ribose 1-diphosphate  (cytosol)
   Genes: ERR2221134.contigs.RAST.CDS.3990
   MetaNetX MNXR103215

18. Xylulokinase (XYLK), EC 2.7.1.17
   ATP + D-xylulose → ADP + proton + D-xylulose 5-phosphate(2-)  (cytosol)
   Genes: ERR2221134.contigs.RAST.CDS.4017
   KEGG R01639; MetaNetX MNXR105255